MapMan bin: Phytohormone action > signalling peptides > NCRP (non-cysteine-rich-peptide) category > CIF-peptide activity > CIF/TWS1-peptide receptor (GSO)
Species: Triticum turgidum
Database: MapMan bin assignment (PLAZA 5.0)
Identifier: 11.10.1.4.3
Parent bin: Phytohormone action > signalling peptides > NCRP (non-cysteine-rich-peptide) category > CIF-peptide activity

Genes assigned to this bin (3):
- TRITD2Av1G099140
- TRITD1Bv1G059200
- TRITD1Av1G050170
